RNA processing > RNA modification > RNA 5'-end processing > RNA-dependent RNase P complex
Solanum lycopersicum, MapMan bin assignment (MapMan store resource 539)

Identifier: 16.2.1.2
Parent bin: RNA processing > RNA modification > RNA 5'-end processing
Child terms with annotated genes: RNA processing > RNA modification > RNA 5'-end processing > RNA-dependent RNase P complex > component POP1 (1); RNA processing > RNA modification > RNA 5'-end processing > RNA-dependent RNase P complex > component RPP30/POP2 (1); RNA processing > RNA modification > RNA 5'-end processing > RNA-dependent RNase P complex > component RPP38/POP3 (1); RNA processing > RNA modification > RNA 5'-end processing > RNA-dependent RNase P complex > component RPP29/POP4 (1); RNA processing > RNA modification > RNA 5'-end processing > RNA-dependent RNase P complex > component RPP14/POP5 (1); RNA processing > RNA modification > RNA 5'-end processing > RNA-dependent RNase P complex > component RPP25/POP6 or RPP20/POP7 (2); RNA processing > RNA modification > RNA 5'-end processing > RNA-dependent RNase P complex > component RPP21 (2)

RNA processing > RNA modification > RNA 5'-end processing > RNA-dependent RNase P complex > component POP1 (1):
LOC101252549

RNA processing > RNA modification > RNA 5'-end processing > RNA-dependent RNase P complex > component RPP30/POP2 (1):
LOC101253090

RNA processing > RNA modification > RNA 5'-end processing > RNA-dependent RNase P complex > component RPP38/POP3 (1):
LOC101250337

RNA processing > RNA modification > RNA 5'-end processing > RNA-dependent RNase P complex > component RPP29/POP4 (1):
LOC101255622

RNA processing > RNA modification > RNA 5'-end processing > RNA-dependent RNase P complex > component RPP14/POP5 (1):
- Solyc01g006260

RNA processing > RNA modification > RNA 5'-end processing > RNA-dependent RNase P complex > component RPP25/POP6 or RPP20/POP7 (2):
LOC101245250, LOC101253893

RNA processing > RNA modification > RNA 5'-end processing > RNA-dependent RNase P complex > component RPP21 (2):
LOC101259063, Solyc04g007420
